# Fabp3
Organism: Mus musculus (translated from human by orthology)
Evidence: text mining, prediction, high-throughput screens or automatic expansion of pathway diagrams; not curated as such by hand
Identifier: P11404
Protein name: Fatty acid-binding protein, heart

Text-mined or predicted regulation:
- Igf1r acts on Fabp3 [NetworKIN; PMID 17570479]
- Ar (Androgen receptor) regulates transcription of Fabp3 [HTRIdb, RegNetwork, TRED, DoRothEA confidence D; PMID 20610535]
- Foxa2 (Hepatocyte nuclear factor 3-beta) induces transcription of Fabp3 [ExTRI; PMID 21856370]
- Transcription factors without a cited paper, each regulates transcription of Fabp3: Ccnt2, Cebpb, Chd2, Ctcf, E2f4, E2f6, Ep300, Ets1, Fos, Fosl1, Gabpa, Gata1, Gata2, Hdac2, Hdac8, Hey1, Hmgn3, Irf1, Jun, Junb, Jund, Mafk, Max, Myc, Nfya, Rad21, Smarca4, Spi1, Tal1, Tbp, Trim28, Yy1, Zbtb7a [ENCODE-distal]; Egr1 [ENCODE-distal, PAZAR, DoRothEA confidence D]; Esr1 [ENCODE-proximal, PAZAR, DoRothEA confidence D]; Prdm14 [PAZAR, DoRothEA confidence D]; Rxrg [ARACNe-GTEx, KEGG, DoRothEA confidence D]; Tead2 [ReMap, DoRothEA confidence D]